Methionine biosynthesis in Micropruina glycogenica

Genome GCF_900289045.1 (Actinomycetota); 8 of 10 orthologous groups present.

- ThrA, Homoserine dehydrogenase (COG0460; EC 1.1.1.3): MPLG2_RS05340 (WP_105185248.1, 433 aa)
  (1) L-homoserine + NAD(+) = L-aspartate 4-semialdehyde + NADH + H(+). (2) L-homoserine + NADP(+) = L-aspartate 4-semialdehyde + NADPH + H(+)
- MetC, Cystathionine gamma-synthase (COG0626; EC 2.5.1.48): MPLG2_RS00590 (WP_105184469.1, 392 aa), MPLG2_RS04880 (WP_197710088.1, 378 aa)
  O-succinyl-L-homoserine + L-cysteine = L,L-cystathionine + succinate + H(+)
- MET2, Homoserine O-acetyltransferase (COG2021; EC 2.3.1.31): MPLG2_RS06060 (WP_105185364.1, 379 aa)
  L-homoserine + acetyl-CoA = O-acetyl-L-homoserine + CoA
- MET17, O-acetylhomoserine sulfhydrylase (COG2873; EC 2.5.1.49): MPLG2_RS06065 (WP_105185365.1, 426 aa)
  O-acetyl-L-homoserine + methanethiol = L-methionine + acetate + H(+)
- MetE, Methionine synthase II (cobalamin-independent) (COG0620; EC 2.1.1.14): MPLG2_RS05100 (WP_105185212.1, 327 aa)
  5-methyltetrahydropteroyltri-L-glutamate + L-homocysteine = tetrahydropteroyltri-L-glutamate + L-methionine
- MetH1, Methionine synthase I (cobalamin-dependent), methyltransferase domain (COG0646; EC 2.1.1.13): MPLG2_RS06490 (WP_158680924.1, 1255 aa)
  (6S)-5-methyl-5,6,7,8-tetrahydrofolate + L-homocysteine = (6S)-5,6,7,8-tetrahydrofolate + L-methionine
- MetH2, Methionine synthase I, cobalamin-binding domain (COG1410; EC 2.1.1.13): MPLG2_RS06490 (WP_158680924.1, 1255 aa)
  (6S)-5-methyl-5,6,7,8-tetrahydrofolate + L-homocysteine = (6S)-5,6,7,8-tetrahydrofolate + L-methionine
- MetK, S-adenosylmethionine synthetase (COG0192; EC 2.5.1.6): MPLG2_RS06580 (WP_105185440.1, 396 aa)
  L-methionine + ATP + H2O = S-adenosyl-L-methionine + phosphate + diphosphate
Not found in this genome: MetA (COG1897), MetK2 (COG1812)
